nrp2a+plxna1a
Organism: Danio rerio

Ligands in cell-cell communication lists:
1. sema3b: listed by CellChatDB; SEMA3 signalling; secreted signaling; PMID 27533782
2. sema3bl: listed by CellChatDB; SEMA3 signalling; secreted signaling; PMID 27533782
3. sema3c: listed by CellChatDB; SEMA3 signalling; secreted signaling; PMID 27533782
4. sema3d (Semaphorin-3D): listed by CellChatDB; SEMA3 signalling; secreted signaling; PMID 27533782
5. sema3fa: listed by CellChatDB; SEMA3 signalling; secreted signaling; PMID 27533782
6. sema3fb: listed by CellChatDB; SEMA3 signalling; secreted signaling; PMID 27533782